Cyld
Organism: Rattus norvegicus (translated from human by orthology)
Evidence: text mining, prediction, high-throughput screens or automatic expansion of pathway diagrams; not curated as such by hand
Identifier: F1LPJ6

Text-mined or predicted regulation:
- A6K6Z2 induces transcription of Cyld [ExTRI; PMID 18431742]
- Transcription factors without a cited paper, each regulates transcription of Cyld: A0A8I5ZMQ8, E2f4, Ets1, Fos, Foxa1, Gata3, Hnf4a, Spi1 [PAZAR, DoRothEA confidence D]; Egr1, Tfap2c [HOCOMOCO, PAZAR, DoRothEA confidence C]; Nfkb1 [ARACNe-GTEx, ENCODE-proximal, RegNetwork, TRED, DoRothEA confidence D]